Mycolic acid biosynthesis - Kosmotoga pacifica
KEGG pathway kpf00074
Organism: Kosmotoga pacifica (Prokaryotes > Bacteria > Thermotogota > Kosmotoga)
Genes are placed on KEGG's reference pathway by orthology. The organism may not use every step.
Class: Metabolism > Lipid metabolism

Mycolic acids are alpha-alkyl, beta-hydroxy long-chain fatty acids, which are essential components of the cell walls of mycobacteria and related bacteria such as Nocardia and Rhodococcus. The structures of mycolic acids are composed of a meromycolic chain and an alpha-branch. Functional groups and carbon chain lengths vary depending on the genus, species and strain levels of bacteria. Corynebacteria also synthesize mycolic acids, called corynomycolic acids, which are shorter and less modified than mycobacterial mycolic acids. In mycobacteria, the biosynthetic pathway starts with de novo synthesis and elongation of fatty acids by FAS I and FAS II, respectively. FAS II products undergo further elongation, desaturation and modification to produce meromycolic acids, while carboxylation of very-long-chain acyl-CoA further elongated by FAS I yields carboxyacyl-CoA (alpha-branch). Mycolic beta-ketoester formed by condensation of the activated meromycolic chain and the carboxylated acyl chain, upon reduction, leads to the mature mycolate, TMM (trehalose monomycolate). Mycolyltransferase (Ag85) then catalyzes the transfer of a mycolate from TMM to the cell wall arabinogalactan and to other TMMs to form mAGP and TDM (trehalose dimycolate), respectively.

Reactions
  Malonyl-CoA + Acyl-carrier protein => Malonyl-[acyl-carrier protein]. Malonyl-CoA + Acyl-carrier protein <=> CoA + Malonyl-[acyl-carrier protein] (R01626, EC 2.3.1.39). Catalysed by [acyl-carrier-protein] S-malonyltransferase: IX53_08245.
  Apo-[acyl-carrier protein] => Acyl-carrier protein. CoA + Apo-[acyl-carrier protein] <=> Adenosine 3',5'-bisphosphate + Acyl-carrier protein (R01625, EC 2.7.8.7). Catalysed by holo-[acyl-carrier protein] synthase: IX53_08990.

Other genes on the map
  IX53_03940: acyl carrier protein [K02078]
  IX53_08235: acyl carrier protein [K02078]
